Urea cycle in Klebsiella oxytoca ERR2221287
Subsystem of AGORA2 Klebsiella oxytoca ERR2221287, a genome-scale metabolic model of Klebsiella oxytoca ERR2221287, version 2.01. It holds 8 reactions and 8 genes.
Reactions are grouped by the subsystem they have in other AGORA2 strains.

reaction | equation | compartment | EC | gene rule | PMID
ACGS: N-acetylglutamate synthase | Acetyl-CoA + L-glutamate -> N-acetyl-L-glutamate(2-) + Coenzyme A + proton | cytoplasm | 2.3.1.1 | ERR2221287.contigs.RAST.CDS.3785 | -
ACODAr: Acetylornithine deacetylase, reversible | N(2)-acetyl-L-ornithine + Water <-> Acetate + Ornithine | cytoplasm | 3.5.1.14, 3.5.1.16 | ERR2221287.contigs.RAST.CDS.5060 or ERR2221287.contigs.RAST.CDS.542 | -
OCBT: ornithine carbamoyltransferase | Carbamoyl phosphate + Ornithine <-> L-citrulline + proton + hydrogenphosphate | cytoplasm | 2.1.3.3 | ERR2221287.contigs.RAST.CDS.3493 | -
ORNDC: Ornithine Decarboxylase | proton + Ornithine -> Carbon dioxide + Putrescine | cytoplasm | 4.1.1.17 | ERR2221287.contigs.RAST.CDS.1812 | -
SPMS: Spermidine Synthase | S-Adenosylmethioninamine + Putrescine -> 5-Methylthioadenosine + proton + Spermidine | cytoplasm | 2.5.1.16 | ERR2221287.contigs.RAST.CDS.1567 | -
AGPR: N-acetyl-g-glutamyl-phosphate reductase | 2-acetamido-5-oxopentanoate + Nicotinamide adenine dinucleotide phosphate + hydrogenphosphate <-> N-acetyl-L-gamma-glutamyl phosphate(3-) + proton + Nicotinamide adenine dinucleotide phosphate - reduced | cytoplasm | 1.2.1.38 | ERR2221287.contigs.RAST.CDS.543 | -
ARGN: Arginase | L-arginine + Water -> Ornithine + Urea | cytoplasm | 3.5.3.1 | ERR2221287.contigs.RAST.CDS.4981 | -
G5SADs: L-Glutamate 5-Semialdehyde Dehydratase (Spontaneous) | L-Glutamate 5-semialdehyde -> 1-Pyrroline-5-carboxylate + Water + proton | cytoplasm | - | - | -

Genes: ERR2221287.contigs.RAST.CDS.3785, ERR2221287.contigs.RAST.CDS.5060, ERR2221287.contigs.RAST.CDS.542, ERR2221287.contigs.RAST.CDS.543, ERR2221287.contigs.RAST.CDS.4981, ERR2221287.contigs.RAST.CDS.3493, ERR2221287.contigs.RAST.CDS.1812, ERR2221287.contigs.RAST.CDS.1567